Organism: Homo sapiens
Modification: phosphorylation
Evidence: text mining, prediction, high-throughput screens or automatic expansion of pathway diagrams; not curated as such by hand; the effect may be indirect

Proteins and sites reported downstream:
- SIRT6: Ser338 [Sparser; PMID 30504065]

Upstream protein: COL10A1
Protein name: Collagen alpha-1(X) chain